L-proline degradation into L-glutamate in Pedobacter metabolipauper

Class: Amino-acid degradation. Proteins placed by automatic annotation (unreviewed entries).

Sub-pathway: L-glutamate from L-proline
Step 2 of 2: L-glutamate gamma-semialdehyde dehydrogenase (EC 1.2.1.88). Genes: ATK78_3695 (A0A4R6SSN8)
  L-glutamate 5-semialdehyde + NAD(+) + H2O = L-glutamate + NADH + 2 H(+) [RHEA:30235]
